Regulon: LOC103328948 targets
Species: Prunus mume
Database: PlantRegMap
Method: promoter motif matches that lie in conserved elements or pass the FunTFBS conservation filter

Targets with a functional binding site (FunTFBS) (25):
LOC103318753, LOC103320195, LOC103321560, LOC103323186, LOC103323388, LOC103324742, LOC103324800, LOC103325041, LOC103325506, LOC103327372, LOC103327928, LOC103327980, LOC103328111, LOC103329113, LOC103333637, LOC103336283, LOC103336957, LOC103338677, LOC103339466, LOC103339473, LOC103339534, LOC103343094, LOC103343116, LOC107881358, LOC107881439

Targets with a motif in a conserved element (314):
LOC103318612, LOC103318671, LOC103318897, LOC103318984, LOC103319073, LOC103319080, LOC103319168, LOC103319380, LOC103319497, LOC103319576, LOC103319689, LOC103319784, LOC103319820, LOC103319858, LOC103319864, LOC103320015, LOC103320262, LOC103320353, LOC103320410, LOC103320412, LOC103320486, LOC103320550, LOC103320559, LOC103320580, LOC103320589,
LOC103320598, LOC103320634, LOC103320807, LOC103320869, LOC103320881, LOC103320883, LOC103321022, LOC103321023, LOC103321096, LOC103321274, LOC103321277, LOC103321278, LOC103321279, LOC103321297, LOC103321317, LOC103321322, LOC103321397, LOC103321409, LOC103321419, LOC103321501, LOC103321555, LOC103321556, LOC103321557, LOC103321837, LOC103321841,
LOC103321904, LOC103322014, LOC103322030, LOC103322036, LOC103322045, LOC103322077, LOC103322161, LOC103322626, LOC103322638, LOC103322726, LOC103322738, LOC103322793, LOC103322846, LOC103322848, LOC103322916, LOC103322917, LOC103323074, LOC103323169, LOC103323222, LOC103323239, LOC103323443, LOC103323674, LOC103323764, LOC103324160, LOC103324167,
LOC103324315, LOC103324339, LOC103324354, LOC103324380, LOC103324470, LOC103324592, LOC103324639, LOC103324643, LOC103324670, LOC103324772, LOC103325120, LOC103325135, LOC103325228, LOC103325439, LOC103325473, LOC103325555, LOC103325574, LOC103325646, LOC103325708, LOC103325873, LOC103325891, LOC103326003, LOC103326254, LOC103326420, LOC103326494,
LOC103326788, LOC103326829, LOC103326841, LOC103326957, LOC103327153, LOC103327196, LOC103327387, LOC103327542, LOC103327614, LOC103327692, LOC103327742, LOC103327819, LOC103327826, LOC103327924, LOC103327934, LOC103327955, LOC103327972, LOC103328094, LOC103328244, LOC103328310, LOC103328358, LOC103328386, LOC103328426, LOC103328522, LOC103328676,
LOC103328798, LOC103328873, LOC103328945, LOC103329103, LOC103329237, LOC103329266, LOC103329341, LOC103329573, LOC103329598, LOC103329755, LOC103329862, LOC103330056, LOC103330111, LOC103330114, LOC103330120, LOC103330169, LOC103330241, LOC103330284, LOC103330293, LOC103330312, LOC103330356, LOC103330414, LOC103330854, LOC103331121, LOC103331298,
LOC103331440, LOC103331584, LOC103331620, LOC103331685, LOC103331690, LOC103331929, LOC103331974, LOC103332021, LOC103332051, LOC103332061, LOC103332315, LOC103332424, LOC103332525, LOC103332539, LOC103332586, LOC103332665, LOC103332679, LOC103332821, LOC103332839, LOC103332887, LOC103332897, LOC103332908, LOC103332951, LOC103333047, LOC103333147,
LOC103333182, LOC103333187, LOC103333392, LOC103333486, LOC103333542, LOC103333633, LOC103333911, LOC103334067, LOC103334191, LOC103334269, LOC103334322, LOC103334346, LOC103334420, LOC103334426, LOC103334432, LOC103334491, LOC103334617, LOC103334690, LOC103334750, LOC103334761, LOC103334814, LOC103334863, LOC103334882, LOC103334883, LOC103334886,
LOC103335092, LOC103335174, LOC103335214, LOC103335425, LOC103335662, LOC103335685, LOC103335739, LOC103335854, LOC103335962, LOC103336032, LOC103336223, LOC103336266, LOC103336305, LOC103336315, LOC103336420, LOC103336511, LOC103336679, LOC103336712, LOC103336786, LOC103336869, LOC103336920, LOC103337151, LOC103337198, LOC103337224, LOC103337231,
LOC103337261, LOC103337262, LOC103337282, LOC103337295, LOC103337413, LOC103337547, LOC103337678, LOC103337685, LOC103337951, LOC103337953, LOC103337987, LOC103338037, LOC103338112, LOC103338131, LOC103338279, LOC103338303, LOC103338305, LOC103338314, LOC103338315, LOC103338327, LOC103338338, LOC103338388, LOC103338420, LOC103338567, LOC103338571,
LOC103338598, LOC103338699, LOC103338725, LOC103338773, LOC103338792, LOC103339007, LOC103339070, LOC103339106, LOC103339314, LOC103339324, LOC103339709, LOC103339720, LOC103339778, LOC103339808, LOC103339829, LOC103339928, LOC103340015, LOC103340056, LOC103340104, LOC103340326, LOC103340389, LOC103340502, LOC103340735, LOC103340747, LOC103340772,
LOC103340829, LOC103340949, LOC103341141, LOC103341182, LOC103341215, LOC103341264, LOC103341384, LOC103341582, LOC103341880, LOC103341942, LOC103342180, LOC103342316, LOC103342365, LOC103342630, LOC103342654, LOC103342769, LOC103342783, LOC103342794, LOC103342915, LOC103342996, LOC103343301, LOC103343329, LOC103343419, LOC103343836, LOC103343987,
LOC103344527, LOC103344699, LOC103344711, LOC107880429, LOC107880549, LOC107881485, LOC107881575, LOC107881741, TRNAE-CUC, TRNAM-CAU, TRNAS-GCU, TRNAT-AGU, TRNAW-CCA, TRNAY-GUA
